phaeogem Laminaria digitata MALE: L-glutamate degradation XI (reductive Stickland reaction)
Organism: Laminaria digitata
4 reactions and 50 genes.

1. L-Glutamate:NAD+ oxidoreductase (deaminating)
   H2O + L-glutamate + NAD+ <=> 2-oxoglutarate + ammonium + NADH + H+  (cytosol)
   Genes: (L_digitata_M_contig22200_1_2 and L_digitata_M_contig68669_1_1) or (L_digitata_M_contig22200_1_2) or (L_digitata_M_contig79083_1_1) or (L_digitata_M_contig35142_1_1 and L_digitata_M_contig91999_1_1 and L_digitata_M_contig71381_1_1 and L_digitata_M_contig112154_1_1 and L_digitata_M_contig48179_1_1 and L_digitata_M_contig68669_1_1 and L_digitata_M_contig22200_1_2) or (L_digitata_M_contig91999_1_1) or (L_digitata_M_contig35142_1_1) or (L_digitata_M_contig48179_1_1) or (L_digitata_M_contig48263_2_1) or (L_digitata_M_contig75118_1_1) or (L_digitata_M_contig68669_1_1) or (L_digitata_M_contig114507_1_1) or (L_digitata_M_contig137996_1_1) or (L_digitata_M_contig137511_1_1) or (L_digitata_M_contig144796_1_1) or (L_digitata_M_contig1411_10_1) or (L_digitata_M_contig133441_1_1)

2. KETOGLUTREDUCT-RXN
   (R)-2-hydroxyglutarate + NAD+ <=> 2-oxoglutarate + NADH + H+  (cytosol)
   Genes: (L_digitata_M_contig49473_1_1 and L_digitata_M_contig32561_1_1 and L_digitata_M_contig16566_1_1) or (L_digitata_M_contig32561_1_1 and L_digitata_M_contig49473_1_1) or (L_digitata_M_contig34389_1_1) or (L_digitata_M_contig10423_2_1) or (L_digitata_M_contig59012_1_1) or (L_digitata_M_contig98890_1_1) or (L_digitata_M_contig16566_1_1) or (L_digitata_M_contig56651_2_1) or (L_digitata_M_contig90978_1_1 and L_digitata_M_contig142401_1_1 and L_digitata_M_contig55275_1_1) or (L_digitata_M_contig136256_1_1) or (L_digitata_M_contig49473_1_1) or (L_digitata_M_contig127799_1_1) or (L_digitata_M_contig32561_1_1) or (L_digitata_M_contig32561_2_1) or (L_digitata_M_contig6301_3_1) or (L_digitata_M_contig127799_2_1 and L_digitata_M_contig34389_1_1) or (L_digitata_M_contig34389_1_1 and L_digitata_M_contig150570_1_1 and L_digitata_M_contig147450_1_1 and L_digitata_M_contig59012_1_1 and L_digitata_M_contig56651_2_1 and L_digitata_M_contig32561_2_1 and L_digitata_M_contig149797_1_1 and L_digitata_M_contig101672_2_1 and L_digitata_M_contig123022_1_1 and L_digitata_M_contig79826_1_1 and L_digitata_M_contig127799_2_1 and L_digitata_M_contig127799_1_1 and L_digitata_M_contig142003_1_1) or (L_digitata_M_contig132711_1_1) or (L_digitata_M_contig125599_1_1) or (L_digitata_M_contig150570_1_1) or (L_digitata_M_contig113803_1_1 and L_digitata_M_contig129146_1_1) or (L_digitata_M_contig54198_3_1) or (L_digitata_M_contig118474_1_1) or (L_digitata_M_contig121956_1_1)

3. (E)-Glutaconate CoA-transferase
   (R)-2-hydroxyglutarate + acetyl-CoA => acetate + (R)-2-hydroxyglutaryl-CoA  (cytosol)
   Genes: (L_digitata_M_contig74691_2_1) or (L_digitata_M_contig76048_1_1) or (L_digitata_M_contig121504_1_1)

4. Glutaconyl-1-CoA carboxy-lyase
   (E)-glutaconyl-CoA [cytosol] + H+ [cytosol] + Na+ [cytosol] => Na+ [extracellular] + CO2 [cytosol] + crotonyl-CoA [cytosol]
   Genes: L_digitata_M_contig123799_1_1